Cell cycle organisation > mitosis and meiosis > meiotic recombination > meiotic crossover > RTR Holliday junction dissolution complex > helicase component RecQ4A
Daucus carota, MapMan bin assignment (PLAZA 5.0)

Identifier: 13.3.5.5.3.1
Parent bin: Cell cycle organisation > mitosis and meiosis > meiotic recombination > meiotic crossover > RTR Holliday junction dissolution complex

Genes assigned to this bin (1):
- DCAR_006693
